Citric Acid Cycle in Sphingobium baderi DE 13
Subsystem of EMBL GEMs Sphingobium baderi DE 13, a genome-scale metabolic model of Sphingobium baderi DE 13. It holds 10 reactions and 10 genes.
The model file names no subsystems; reactions are grouped by the subsystem or pathway that their identifiers have in BiGG, VMH, KEGG or MetaCyc, so a group may be only a fragment of its pathway.

1. Oxoglutarate dehydrogenase (dihydrolipoamide S-succinyltransferase) (AKGDb), EC 2.3.1.61
   CoA + S Succinyldihydrolipoamide => Succinyl-CoA + Dihydrolipoamide  (cytosol)
   Genes: WP_062067816.1

2. Succinyl-CoA synthetase (ADP-forming) (SUCOAS), EC 6.2.1.5
   ATP + CoA + Succinate <=> ADP + Phosphate + Succinyl-CoA  (cytosol)
   Genes: WP_062067184.1 and WP_062067822.1

3. Fumarase (FUM), EC 4.2.1.2
   Fumarate + H2O <=> L-Malate  (cytosol)
   Genes: WP_062063317.1 or WP_062066483.1

4. Malate dehydrogenase (MDH), EC 1.1.1.37
   L-Malate + NAD+ <=> H+ + NADH + Oxaloacetate  (cytosol)
   Genes: WP_062067825.1

5. Citrate synthase (CS), EC 2.3.3.3
   Acetyl-CoA + H2O + Oxaloacetate => Citrate + CoA + H+  (cytosol)
   Genes: WP_062066634.1

6. Aconitase (ACONT), EC 4.2.1.3
   Citrate <=> Isocitrate  (cytosol)
   Genes: WP_062068683.1

7. Aconitase (half-reaction B, Isocitrate hydro-lyase) (ACONTb), EC 4.2.1.3
   Cis-Aconitate + H2O <=> Isocitrate  (cytosol)
   Genes: WP_062068683.1

8. Isocitrate dehydrogenase (NADP) (ICDHyr), EC 1.1.1.42
   Isocitrate + NADP+ <=> 2-Oxoglutarate + CO2 + NADPH  (cytosol)
   Genes: WP_062063918.1

9. Aconitase (half-reaction A, Citrate hydro-lyase) (ACONTa), EC 4.2.1.3
   Citrate <=> Cis-Aconitate + H2O  (cytosol)
   Genes: WP_062068683.1

10. Citrate lyase (CITL), EC 4.1.3.6
   Citrate => Acetate + Oxaloacetate  (cytosol)
   Genes: WP_062068134.1